Pentose phosphate pathway in Acholeplasma laidlawii PG-8A

Class: Carbohydrate degradation. Proteins placed by automatic annotation (unreviewed entries).

Sub-pathway: D-ribulose 5-phosphate from D-glucose 6-phosphate (oxidative stage)
Step 1 of 3: glucose-6-phosphate dehydrogenase (NADP(+)) (EC 1.1.1.49); glucose-6-phosphate dehydrogenase [NAD(P)(+)] (EC 1.1.1.363). Genes: zwf (ACL_0962, A9NGU2)
  D-glucose 6-phosphate + NADP(+) = 6-phospho-D-glucono-1,5-lactone + NADPH + H(+) [RHEA:15841]
